Mycobactin biosynthesis in Streptomyces toyocaensis

Class: Siderophore biosynthesis. Proteins placed by automatic annotation (unreviewed entries).

Other members. Genes: BU52_20125 (A0A081XNZ4), BU52_10580 (A0A081XU12)
